Pathway: Valine, leucine and isoleucine biosynthesis - Elioraea tepida
KEGG pathway elio00290
Organism: Elioraea tepida (Prokaryotes > Bacteria > Alphaproteobacteria > Elioraea)
The steps and any description are KEGG's general ones. This genome's genes are matched to them by orthology.
Class: Metabolism > Amino acid metabolism

Valine/isoleucine biosynthesis, pyruvate => valine / 2-oxobutanoate => isoleucine (module M00019, complete in this genome)
Step 1: Pyruvate => (S)-2-Acetolactate. (S)-2-Acetolactate + CO2 <=> 2 Pyruvate (R00226, EC 2.2.1.6). Catalysed by acetolactate synthase I/II/III large subunit: KO353_13865, KO353_14460, KO353_01115, KO353_09605; acetolactate synthase I/III small subunit: ilvN (KO353_13870).
Step 2: (S)-2-Acetolactate <=> 3-Hydroxy-3-methyl-2-oxobutanoic acid (R05071, EC 1.1.1.86). Catalysed by ketol-acid reductoisomerase: ilvC (KO353_13875).
Step 3: 3-Hydroxy-3-methyl-2-oxobutanoic acid <=> (R)-2,3-Dihydroxy-3-methylbutanoate. (R)-2,3-Dihydroxy-3-methylbutanoate + NADP+ <=> 3-Hydroxy-3-methyl-2-oxobutanoic acid + NADPH + H+ (R04440, EC 1.1.1.86). Catalysed by ketol-acid reductoisomerase: ilvC.
* Alternative to steps 2-3: (S)-2-Acetolactate => (R)-2,3-Dihydroxy-3-methylbutanoate. (R)-2,3-Dihydroxy-3-methylbutanoate + NADP+ <=> (S)-2-Acetolactate + NADPH + H+ (R04439, EC 1.1.1.86). Catalysed by ketol-acid reductoisomerase: ilvC.
Step 4: (R)-2,3-Dihydroxy-3-methylbutanoate => 3-Methyl-2-oxobutanoic acid. (R)-2,3-Dihydroxy-3-methylbutanoate <=> 3-Methyl-2-oxobutanoic acid + H2O (R04441, EC 4.2.1.9). Catalysed by dihydroxy-acid dehydratase: ilvD (KO353_01205).
Step 5: 3-Methyl-2-oxobutanoic acid => L-Valine. L-Valine + 2-Oxoglutarate <=> 3-Methyl-2-oxobutanoic acid + L-Glutamate (R01214, EC 2.6.1.42). Catalysed by branched-chain amino acid aminotransferase: KO353_06560.
Step 6: New starting compound: 2-Oxobutanoate => (S)-2-Aceto-2-hydroxybutanoate. Pyruvate + 2-Oxobutanoate <=> (S)-2-Aceto-2-hydroxybutanoate + CO2 (R08648, EC 2.2.1.6). Catalysed by acetolactate synthase I/II/III large subunit: KO353_13865, KO353_14460, KO353_01115, KO353_09605; acetolactate synthase I/III small subunit: ilvN.
Step 7: (S)-2-Aceto-2-hydroxybutanoate <=> (R)-3-Hydroxy-3-methyl-2-oxopentanoate (R05069, EC 1.1.1.86). Catalysed by ketol-acid reductoisomerase: ilvC.
Step 8: (R)-3-Hydroxy-3-methyl-2-oxopentanoate <=> (R)-2,3-Dihydroxy-3-methylpentanoate. (R)-2,3-Dihydroxy-3-methylpentanoate + NADP+ <=> (R)-3-Hydroxy-3-methyl-2-oxopentanoate + NADPH + H+ (R05068, EC 1.1.1.86). Catalysed by ketol-acid reductoisomerase: ilvC.
Step 9: (R)-2,3-Dihydroxy-3-methylpentanoate => (S)-3-Methyl-2-oxopentanoic acid. (R)-2,3-Dihydroxy-3-methylpentanoate <=> (S)-3-Methyl-2-oxopentanoic acid + H2O (R05070, EC 4.2.1.9). Catalysed by dihydroxy-acid dehydratase: ilvD.
Step 10: (S)-3-Methyl-2-oxopentanoic acid => L-Isoleucine. L-Isoleucine + 2-Oxoglutarate <=> (S)-3-Methyl-2-oxopentanoic acid + L-Glutamate (R02199, EC 2.6.1.42). Catalysed by branched-chain amino acid aminotransferase: KO353_06560.

Leucine biosynthesis, 2-oxoisovalerate => 2-oxoisocaproate (module M00432, complete in this genome)
Step 1: 3-Methyl-2-oxobutanoic acid + Acetyl-CoA => alpha-Isopropylmalate. alpha-Isopropylmalate + CoA <=> Acetyl-CoA + 3-Methyl-2-oxobutanoic acid + H2O (R01213, EC 2.3.3.13). Catalysed by 2-isopropylmalate synthase: cimA (KO353_12460), KO353_13895.
Step 2: alpha-Isopropylmalate <=> (2R,3S)-3-Isopropylmalate. alpha-Isopropylmalate <=> 2-Isopropylmaleate + H2O (R03968, EC 4.2.1.33). Catalysed by 3-isopropylmalate/(R)-2-methylmalate dehydratase large subunit: leuC (KO353_04495), leuC (KO353_07310); 3-isopropylmalate/(R)-2-methylmalate dehydratase small subunit: leuD (KO353_04490), leuD (KO353_07305). Then: (2R,3S)-3-Isopropylmalate <=> 2-Isopropylmaleate + H2O (R04001, EC 4.2.1.33). Catalysed by 3-isopropylmalate/(R)-2-methylmalate dehydratase large subunit: leuC; 3-isopropylmalate/(R)-2-methylmalate dehydratase small subunit: leuD.
Step 3: (2R,3S)-3-Isopropylmalate => 4-Methyl-2-oxopentanoate. (2R,3S)-3-Isopropylmalate + NAD+ <=> (2S)-2-Isopropyl-3-oxosuccinate + NADH + H+ (R04426, EC 1.1.1.85). Catalysed by 3-isopropylmalate dehydrogenase: leuB (KO353_04485). Then: 4-Methyl-2-oxopentanoate + CO2 <=> (2S)-2-Isopropyl-3-oxosuccinate (R01652). Non-enzymatic.

Isoleucine biosynthesis, pyruvate => 2-oxobutanoate (module M00535, partly present)
Step 1: Pyruvate => (R)-2-Methylmalate. Reaction R07399. No gene is listed for this step.
Step 2: (R)-2-Methylmalate => 2-Methylmaleate. (R)-2-Methylmalate <=> 2-Methylmaleate + H2O (R03896, EC 4.2.1.35). Catalysed by 3-isopropylmalate/(R)-2-methylmalate dehydratase large subunit: leuC; 3-isopropylmalate/(R)-2-methylmalate dehydratase small subunit: leuD.
Step 3: 2-Methylmaleate => D-erythro-3-Methylmalate. 2-Methylmaleate + H2O <=> D-erythro-3-Methylmalate (R03898, EC 4.2.1.35). Catalysed by 3-isopropylmalate/(R)-2-methylmalate dehydratase large subunit: leuC; 3-isopropylmalate/(R)-2-methylmalate dehydratase small subunit: leuD.
Step 4: D-erythro-3-Methylmalate => 2-Oxobutanoate. 2-Oxobutanoate + CO2 + NADH + H+ <=> D-erythro-3-Methylmalate + NAD+ (R00994, EC 1.1.1.85). Catalysed by 3-isopropylmalate dehydrogenase: leuB.

Further reactions
* L-Threonine => 2-Oxobutanoate. L-Threonine <=> 2-Oxobutanoate + Ammonia (R00996, EC 4.3.1.19). Catalysed by threonine dehydratase: KO353_13355, KO353_00320, KO353_05430.
* L-Leucine <=> 4-Methyl-2-oxopentanoate. L-Leucine + 2-Oxoglutarate <=> 4-Methyl-2-oxopentanoate + L-Glutamate (R01090, EC 2.6.1.42). Catalysed by branched-chain amino acid aminotransferase: KO353_06560.

Modules complete in this genome
* Valine/isoleucine biosynthesis, pyruvate => valine / 2-oxobutanoate => isoleucine (M00019)
* Isoleucine biosynthesis, threonine => 2-oxobutanoate => isoleucine (M00570)
* Leucine biosynthesis, 2-oxoisovalerate => 2-oxoisocaproate (M00432)
